# Protein biosynthesis > organelle machinery > mitochondrial ribosome > large ribosomal subunit proteome > component mtRPL27

Organism: Capsicum annuum
Source: MapMan bin assignment (PLAZA 5.0)

Genes assigned to this bin (3):
- CAN.G309.92
- CAN.G797.5
- CAN.G1394.35

Identifier: 17.7.1.1.24
Parent bin: Protein biosynthesis > organelle machinery > mitochondrial ribosome > large ribosomal subunit proteome
